1,4-dihydroxy-2-naphthoate biosynthesis in Georgenia yuyongxinii

Class: Quinol/quinone metabolism. Proteins placed by automatic annotation (unreviewed entries).

Sub-pathway: 1,4-dihydroxy-2-naphthoate from chorismate
Step 4 of 7: o-succinylbenzoate synthase (EC 4.2.1.113). Genes: menC (FJ693_12385, A0A552WPU2)
  (1R,6R)-6-hydroxy-2-succinyl-cyclohexa-2,4-diene-1-carboxylate = 2-succinylbenzoate + H2O [RHEA:10196]
Step 6 of 7: 1,4-dihydroxy-2-naphthoyl-CoA synthase (EC 4.1.3.36). Genes: menB (FJ693_12365, A0A552WNU3)
  2-succinylbenzoyl-CoA + H(+) = 1,4-dihydroxy-2-naphthoyl-CoA + H2O [RHEA:26562]
